# Nitrogen metabolism - Thermosynechococcus sp. NK55
KEGG pathway thn00910
Organism: Thermosynechococcus sp. NK55 (Prokaryotes > Bacteria > Cyanobacteriota > Thermosynechococcus)
Derived from the reference map by orthology, which does not show that the pathway is active here.
Class: Metabolism > Energy metabolism

The biological process of the nitrogen cycle is a complex interplay among many microorganisms catalyzing different reactions, where nitrogen is found in various oxidation states ranging from +5 in nitrate to -3 in ammonia. The core nitrogen cycle involves four reduction pathways and two oxidation pathways. Nitrogen fixation is the process of reducing atmospheric molecular nitrogen to ammonia, a biologically useful reduced form incorporated into amino acids and other vital compounds. The ability of fixing atmospheric nitrogen by the nitrogenase enzyme complex is present in restricted prokaryotes (diazotrophs). The other reduction pathways are assimilatory nitrate reduction and dissimilatory nitrate reduction both for conversion to ammonia, and denitrification. Denitrification is a respiration in which nitrate or nitrite is reduced as a terminal electron acceptor under low oxygen or anoxic conditions, producing gaseous nitrogen compounds (N2, NO and N2O) to the atmosphere. The two oxidation pathways are nitrification and anaerobic ammonium oxidation (anammox). Nitrification is the oxidation of ammonia (NH3) with oxygen into nitrite followed by the oxidation of nitrite into nitrate. The first step is performed by ammonia-oxidizing microorganisms (e.g., Nitrosomonas and Nitrosococcus) and the second step by nitrite-oxidizing microorganisms (e.g., Nitrobacter). Anammox is a biochemical process of oxidizing ammonium (NH4+) into dinitrogen gas (N2) using nitrite as an electron acceptor. It occurs in the anammoxosome, a membrane bound compartment inside the cytoplasm, of anammox bacteria (e.g., Planctomycetes).

[Assimilatory nitrate reduction, nitrate => ammonia (module M00531, complete in this genome)]
Step 1: Nitrate => Nitrite. Nitrite + H2O + 2 Oxidized ferredoxin <=> Nitrate + 2 Reduced ferredoxin (R00791, EC 1.7.7.2). Catalysed by ferredoxin-nitrate reductase: narB (NK55_02245).
Step 2: Nitrite => Ammonia. Ammonia + 2 H2O + 6 Oxidized ferredoxin <=> Nitrite + 6 Reduced ferredoxin + 6 H+ (R00790, EC 1.7.7.1). Catalysed by ferredoxin-nitrite reductase: nirA (NK55_02220).

[Further reactions]
- Ammonia => L-Glutamine. ATP + L-Glutamate + Ammonia <=> ADP + Orthophosphate + L-Glutamine (R00253, EC 6.3.1.2). Catalysed by glutamine synthetase: glnA (NK55_04785).
- L-Glutamine => L-Glutamate. 2 L-Glutamate + 2 Oxidized ferredoxin <=> L-Glutamine + 2-Oxoglutarate + 2 Reduced ferredoxin + 2 H+ (R00021, EC 1.4.7.1). Catalysed by glutamate synthase (ferredoxin): glsF (NK55_02305).

[Other genes on the map]
- nrtA (NK55_02225): ABC-type nitrate/nitrite uptake system substrate-binding protein NrtA [K15576]
- nrtB (NK55_02230): ABC-type nitrate/nitrite uptake system permease component NrtB [K15577]
- nrtC (NK55_02235): ABC-type nitrate/nitrite uptake system ATPase component NrtC [K15578; EC 7.3.2.4]
- nrtD (NK55_02240): ABC-type nitrate/nitrite uptake system ATPase component NrtD [K15579]

[Compounds on the reference map, across all species]
Oxygen; CO2; Ammonia; L-Glutamate; Formate; L-Glutamine; Nitrite; Carbamoyl phosphate; Hydroxylamine; Nitrate; HCO3-; Formamide; Nitric oxide; Nitrogen; Nitrile; Nitrous oxide; Cyanate; Carbamate; Hydrazine; Nitroalkane

[Modules complete in this genome]
- Assimilatory nitrate reduction, nitrate => ammonia (M00531)

[Related pathways]
- Arginine biosynthesis; Alanine, aspartate and glutamate metabolism; Cyanoamino acid metabolism; Glyoxylate and dicarboxylate metabolism; Methane metabolism
